EMBL GEMs Desulfovibrio magneticus RS 1: Nucleotide Salvage Pathway
Organism: Desulfovibrio magneticus RS 1
90 reactions and 55 genes.
The model file names no subsystems; reactions are grouped by the subsystem or pathway that their identifiers have in BiGG, VMH, KEGG or MetaCyc, so a group may be only a fragment of its pathway.

1. Adenylate kinase, EC 2.7.4.3
   AMP + ATP <=> 2 ADP  (cytosol)
   Genes: WP_015860333.1

2. Adentylate kinase (GTP), EC 2.7.4.4
   AMP + GTP <=> ADP + GDP  (cytosol)
   Genes: WP_015860333.1

3. Adenylate cyclase, EC 4.6.1.1
   ATP => CAMP + Diphosphate  (cytosol)
   Genes: WP_012749924.1 or WP_015860241.1 or WP_015860460.1 or WP_015862646.1 or WP_043600611.1

4. 3',5'-cyclic-nucleotide phosphodiesterase, EC 3.1.4.53
   CAMP + H2O => AMP + H+  (cytosol)
   Genes: WP_015861703.1

5. ADPribose diphosphatase, EC 3.6.1.13
   ADPribose + H2O => AMP + 2 H+ + Alpha-D-Ribose 5-phosphate  (cytosol)
   Genes: WP_015860961.1

6. Ap4A synthetase, EC 2.7.7
   2 ATP + H+ => P1,P4-Bis(5'-adenosyl) tetraphosphate + Diphosphate  (cytosol)
   Genes: WP_043601059.1

7. Ap4A hydrolase, EC 3.6.1.41
   P1,P4-Bis(5'-adenosyl) tetraphosphate + H2O => 2 ADP + 2 H+  (cytosol)
   Genes: WP_015861153.1

8. ATP amine hydrolysis (spontaneous), EC 3.5.4.18
   ATP + H+ + H2O => ITP + Ammonium  (cytosol)
   Genes: none (spontaneous)

9. Adentylate kinase (ITP)
   AMP + ITP <=> ADP + IDP  (cytosol)
   Genes: WP_015860333.1

10. Nucleoside-triphosphatase (ITP), EC 3.6.1.5
   H2O + ITP => H+ + IDP + Phosphate  (cytosol)
   Genes: WP_015862383.1

11. Nucleoside triphosphate pyrophosphorylase (itp), EC 3.6.1.8
   H2O + ITP => H+ + IMP + Diphosphate  (cytosol)
   Genes: WP_012750131.1 or WP_015862932.1

12. 5'-nucleotidase (IMP), EC 3.1.3.5
   H2O + IMP => Inosine + Phosphate  (cytosol)
   Genes: WP_015862609.1

13. Purine-nucleoside phosphorylase (Inosine), EC 2.4.2.15
   Inosine + Phosphate <=> Hypoxanthine + Alpha-D-Ribose 1-phosphate  (cytosol)
   Genes: WP_015859970.1

14. Hypoxanthine dehydrogenase, EC 1.17.1.4
   H2O + Hypoxanthine + NAD+ => H+ + NADH + Xanthine  (cytosol)
   Genes: WP_015860624.1 or WP_015862342.1

15. Purine-nucleoside phosphorylase (Xanthosine), EC 2.4.2.1
   Phosphate + Xanthosine <=> Alpha-D-Ribose 1-phosphate + Xanthine  (cytosol)
   Genes: WP_015859970.1

16. Purine-nucleoside phosphorylase (Adenosine), EC 2.4.2.1
   Adenosine + Phosphate <=> Adenine + Alpha-D-Ribose 1-phosphate  (cytosol)
   Genes: WP_015859970.1

17. Adenine deaminase, EC 3.5.4.2
   Adenine + H+ + H2O => Hypoxanthine + Ammonium  (cytosol)
   Genes: WP_043600475.1

18. Hypoxanthine phosphoribosyltransferase (Hypoxanthine), EC 2.4.2.8
   Hypoxanthine + 5-Phospho-alpha-D-ribose 1-diphosphate => IMP + Diphosphate  (cytosol)
   Genes: WP_006921399.1

19. Purine-nucleoside phosphorylase (Deoxyinosine), EC 2.4.2.4
   Deoxyinosine + Phosphate <=> 2-Deoxy-D-ribose 1-phosphate + Hypoxanthine  (cytosol)
   Genes: WP_015859970.1

20. Deoxyuridine phosphorylase, EC 2.4.2.4
   Deoxyuridine + Phosphate <=> 2-Deoxy-D-ribose 1-phosphate + Uracil  (cytosol)

21. Purine-nucleoside phosphorylase (Deoxyadenosine), EC 2.4.2.1
   Deoxyadenosine + Phosphate <=> 2-Deoxy-D-ribose 1-phosphate + Adenine  (cytosol)
   Genes: WP_015859970.1

22. Purine-nucleoside phosphorylase (Deoxyguanosine), EC 2.4.2.4
   Deoxyguanosine + Phosphate <=> 2-Deoxy-D-ribose 1-phosphate + Guanine  (cytosol)
   Genes: WP_015859970.1

23. Thymidine phosphorylase, EC 2.4.2.4
   Phosphate + Thymidine <=> 2-Deoxy-D-ribose 1-phosphate + Thymine  (cytosol)

24. Guanine deaminase, EC 3.5.4.3
   Guanine + H+ + H2O => Ammonium + Xanthine  (cytosol)
   Genes: WP_015860236.1

25. Xanthine dehydrogenase, EC 1.17.1.4
   H2O + NAD+ + Xanthine => H+ + NADH + Urate  (cytosol)
   Genes: WP_015860624.1 or WP_015862342.1

26. Guanine phosphoribosyltransferase, EC 2.4.2.8
   Guanine + 5-Phospho-alpha-D-ribose 1-diphosphate => GMP + Diphosphate  (cytosol)
   Genes: WP_006921399.1 or WP_015861269.1

27. Guanylate kinase (GMP:ATP), EC 2.7.4.8
   ATP + GMP <=> ADP + GDP  (cytosol)
   Genes: WP_015861928.1

28. 5'-nucleotidase (GMP), EC 3.1.3.5
   GMP + H2O => Guanosine + Phosphate  (cytosol)
   Genes: WP_015862609.1 or WP_015862979.1

29. Purine-nucleoside phosphorylase (Guanosine), EC 2.4.2.15
   Guanosine + Phosphate <=> Guanine + Alpha-D-Ribose 1-phosphate  (cytosol)
   Genes: WP_015859970.1

30. Adenine phosphoribosyltransferase, EC 2.4.2.8
   Adenine + 5-Phospho-alpha-D-ribose 1-diphosphate => AMP + Diphosphate  (cytosol)
   Genes: WP_015861269.1

31. Uracil phosphoribosyltransferase, EC 2.4.2.9
   5-Phospho-alpha-D-ribose 1-diphosphate + Uracil => Diphosphate + UMP  (cytosol)
   Genes: WP_012750404.1 or WP_043601909.1

32. 5'-nucleotidase (UMP), EC 3.1.3.5
   H2O + UMP => Phosphate + Uridine  (cytosol)
   Genes: WP_015862609.1 or WP_015862979.1

33. UMP kinase, EC 2.7.4.4
   ATP + UMP <=> ADP + UDP  (cytosol)
   Genes: WP_006919013.1 or WP_015862554.1 or WP_043601289.1

34. Cytosine deaminase, EC 3.5.4.1
   Cytosine + H+ + H2O => Ammonium + Uracil  (cytosol)
   Genes: WP_052278990.1

35. Cytidylate kinase (CMP), EC 2.7.4.25
   ATP + CMP <=> ADP + CDP  (cytosol)
   Genes: WP_015862554.1

36. Nucleoside-diphosphate kinase (ATP:CDP), EC 2.7.4.6
   ATP + CDP <=> ADP + CTP  (cytosol)
   Genes: WP_006921020.1 or WP_015860333.1

37. Nucleoside-triphosphatase (CTP), EC 3.6.1.5
   CTP + H2O => CDP + H+ + Phosphate  (cytosol)
   Genes: WP_015862383.1

38. Pyruvate kinase(4), EC 2.7.1.40
   CDP + H+ + Phosphoenolpyruvate => CTP + Pyruvate  (cytosol)
   Genes: WP_012750090.1

39. Nucleoside triphosphate pyrophosphorylase (ctp), EC 3.6.1.8
   CTP + H2O => CMP + H+ + Diphosphate  (cytosol)
   Genes: WP_012750131.1 or WP_015860299.1

40. Ribonucleoside triphosphate reductase  CTP, EC 1.17.4.2
   CTP + Reduced thioredoxin => DCTP + H2O + Oxidized thioredoxin  (cytosol)
   Genes: WP_015863080.1

41. Nucleoside-diphosphate kinase (ATP:dCDP), EC 2.7.4.6
   ATP + DCDP <=> ADP + DCTP  (cytosol)
   Genes: WP_006921020.1 or WP_015860333.1

42. Nucleoside triphosphate pyrophosphorylase (dctp), EC 3.6.1.65
   DCTP + H2O => DCMP + H+ + Diphosphate  (cytosol)
   Genes: WP_012750131.1 or WP_015860299.1

43. Cytidylate kinase (dCMP), EC 2.7.4.25
   ATP + DCMP <=> ADP + DCDP  (cytosol)
   Genes: WP_015862554.1

44. 5'-nucleotidase (dCMP), EC 3.1.3.89
   DCMP + H2O => Deoxycytidine + Phosphate  (cytosol)
   Genes: WP_015862609.1 or WP_015862979.1

45. Ribonucleoside-diphosphate reductase (CDP), EC 1.17.4.1
   CDP + Reduced thioredoxin => DCDP + H2O + Oxidized thioredoxin  (cytosol)
   Genes: WP_006918681.1 or WP_015863049.1 or WP_015863072.1

46. Diguanylate cyclase
   2 GTP => 2 Diphosphate + Cyclic diguanosine monophosphate  (cytosol)
   Genes: WP_012749788.1 or WP_012749922.1 or WP_012750498.1 or WP_015859805.1 or WP_015860715.1 or WP_015860742.1 or WP_015862610.1 or WP_015862790.1 or WP_015863058.1 or WP_043600043.1 or WP_052278935.1 or WP_081429593.1

47. GTP amine hydrolysis (spontaneous)
   GTP + H+ + H2O => Ammonium + XTP  (cytosol)
   Genes: none (spontaneous)

48. Nucleoside triphosphate pyrophosphorylase (xtp), EC 3.6.1.66
   H2O + XTP => H+ + Diphosphate + Xanthosine 5'-phosphate  (cytosol)
   Genes: WP_015862932.1

49. 5'-nucleotidase (XMP), EC 3.1.3.5
   H2O + Xanthosine 5'-phosphate => Phosphate + Xanthosine  (cytosol)
   Genes: WP_015862609.1 or WP_015862979.1

50. Linear diguanylate phosphodiesterase
   H2O + 5-Phosphoguanylyl(3->5)guanosine => 2 GMP + H+  (cytosol)

51. Nucleoside-diphosphate kinase (ATP:GDP), EC 2.7.4.6
   ATP + GDP <=> ADP + GTP  (cytosol)
   Genes: WP_006921020.1 or WP_015860333.1

52. Nucleoside-diphosphate kinase (ATP:UDP), EC 2.7.4.6
   ATP + UDP <=> ADP + UTP  (cytosol)
   Genes: WP_006921020.1 or WP_015860333.1

53. Nucleoside triphosphate pyrophosphorylase (utp), EC 3.6.1.8
   H2O + UTP => H+ + Diphosphate + UMP  (cytosol)
   Genes: WP_012750131.1

54. Ribonucleoside triphosphate reductase  UTP, EC 1.17.4.2
   Reduced thioredoxin + UTP => DUTP + H2O + Oxidized thioredoxin  (cytosol)
   Genes: WP_015863080.1

55. DUTP diphosphatase, EC 3.6.1.23
   DUTP + H2O => DUMP + H+ + Diphosphate  (cytosol)
   Genes: WP_015863169.1

56. 5'-nucleotidase (dUMP), EC 3.1.3.89
   DUMP + H2O => Deoxyuridine + Phosphate  (cytosol)
   Genes: WP_015862609.1 or WP_015862979.1

57. Deoxyuridine kinase (ATP:Deoxyuridine), EC 2.7.1.21
   ATP + Deoxyuridine => ADP + DUMP + H+  (cytosol)

58. Thymidylate synthase, EC 2.1.1.45
   DUMP + 5,10-Methylenetetrahydrofolate => 7,8-Dihydrofolate + DTMP  (cytosol)
   Genes: WP_015861731.1 or WP_015862117.1

59. DTMP kinase, EC 2.7.4.9
   ATP + DTMP <=> ADP + DTDP  (cytosol)
   Genes: WP_015862607.1

60. Nucleoside-diphosphate kinase (ATP:dTDP), EC 2.7.4.6
   ATP + DTDP <=> ADP + DTTP  (cytosol)
   Genes: WP_006921020.1 or WP_015860333.1

61. Nucleoside triphosphate pyrophosphorylase (dttp), EC 3.6.1.19
   DTTP + H2O => DTMP + H+ + Diphosphate  (cytosol)
   Genes: WP_012750131.1

62. 5'-nucleotidase (dTMP), EC 3.1.3.89
   DTMP + H2O => Phosphate + Thymidine  (cytosol)
   Genes: WP_015862609.1 or WP_015862979.1

63. Thymidine kinase (ATP:thymidine), EC 2.7.1.21
   ATP + Thymidine => ADP + DTMP + H+  (cytosol)

64. Uridylate kinase (dUMP), EC 2.7.4.9
   ATP + DUMP <=> ADP + DUDP  (cytosol)
   Genes: WP_006919013.1 or WP_043601289.1

65. Nucleoside-diphosphate kinase (ATP:dUDP), EC 2.7.4.6
   ATP + DUDP <=> ADP + DUTP  (cytosol)
   Genes: WP_006921020.1 or WP_015860333.1

66. Nicotinate-nucleotide adenylyltransferase, EC 2.7.7.18
   ATP + H+ + Nicotinate D-ribonucleotide <=> Deamino-NAD+ + Diphosphate  (cytosol)
   Genes: WP_015860928.1

67. 5'-nucleotidase (CMP), EC 3.1.3.91
   CMP + H2O => Cytidine + Phosphate  (cytosol)
   Genes: WP_015862609.1 or WP_015862979.1

68. Cytidine kinase (GTP), EC 2.7.1.48
   Cytidine + GTP => CMP + GDP + H+  (cytosol)

69. 5'-nucleotidase (AMP), EC 3.1.3.5
   AMP + H2O => Adenosine + Phosphate  (cytosol)
   Genes: WP_015862609.1 or WP_015862979.1

70. Adenosine kinase, EC 2.7.1.74
   Adenosine + ATP => ADP + AMP + H+  (cytosol)
   Genes: WP_015860333.1 or WP_015860581.1

71. Nucleoside-triphosphatase (GTP), EC 3.6.5.6
   GTP + H2O => GDP + H+ + Phosphate  (cytosol)
   Genes: WP_015862383.1

72. Nucleoside triphosphate pyrophosphorylase (gtp), EC 3.6.1.8
   GTP + H2O => GMP + H+ + Diphosphate  (cytosol)
   Genes: WP_012750131.1 or WP_015860299.1

73. Nucleoside triphosphate pyrophosphorylase (atp), EC 3.6.1.8
   ATP + H2O => AMP + H+ + Diphosphate  (cytosol)
   Genes: WP_012750131.1

74. Pyruvate kinase(2), EC 2.7.1.40
   H+ + Phosphoenolpyruvate + UDP => Pyruvate + UTP  (cytosol)
   Genes: WP_012750090.1

75. Pyruvate kinase(3), EC 2.7.1.40
   GDP + H+ + Phosphoenolpyruvate => GTP + Pyruvate  (cytosol)
   Genes: WP_012750090.1

76. Ribonucleoside-diphosphate reductase (ADP), EC 1.17.4.1
   ADP + Reduced thioredoxin => DADP + H2O + Oxidized thioredoxin  (cytosol)
   Genes: WP_006918681.1 or WP_015863049.1 or WP_015863072.1

77. Deoxyadenylate kinase, EC 2.7.4.3
   ATP + DAMP <=> ADP + DADP  (cytosol)
   Genes: WP_015860333.1 or WP_015861468.1

78. Nucleoside-diphosphate kinase (ATP:dADP), EC 2.7.4.6
   ATP + DADP <=> ADP + DATP  (cytosol)
   Genes: WP_006921020.1 or WP_015860333.1

79. Nucleoside triphosphate pyrophosphorylase (datp), EC 3.6.1.19
   DATP + H2O => DAMP + H+ + Diphosphate  (cytosol)
   Genes: WP_012750131.1

80. 5'-nucleotidase (dAMP), EC 3.1.3.89
   DAMP + H2O => Deoxyadenosine + Phosphate  (cytosol)
   Genes: WP_015862609.1 or WP_015862979.1

81. Deoxyadenosine deaminase, EC 3.5.4.4
   Deoxyadenosine + H+ + H2O => Deoxyinosine + Ammonium  (cytosol)

82. Ribonucleoside-diphosphate reductase (GDP), EC 1.17.4.1
   GDP + Reduced thioredoxin => DGDP + H2O + Oxidized thioredoxin  (cytosol)
   Genes: WP_006918681.1 or WP_015863049.1 or WP_015863072.1

83. Deoxyguanylate kinase (dGMP:ATP), EC 2.7.4.8
   ATP + DGMP <=> ADP + DGDP  (cytosol)
   Genes: WP_015861928.1

84. Nucleoside-diphosphate kinase (ATP:dGDP), EC 2.7.4.6
   ATP + DGDP <=> ADP + DGTP  (cytosol)
   Genes: WP_006921020.1 or WP_015860333.1

85. Nucleoside triphosphate pyrophosphorylase (dgtp), EC 3.6.1.19
   DGTP + H2O => DGMP + H+ + Diphosphate  (cytosol)
   Genes: WP_012750131.1 or WP_015860299.1

86. 5'-nucleotidase (dGMP), EC 3.1.3.89
   DGMP + H2O => Deoxyguanosine + Phosphate  (cytosol)
   Genes: WP_015862609.1 or WP_015862979.1

87. Ribonucleoside-diphosphate reductase (GDP) (glutaredoxin)
   GDP + Glutaredoxin (reduced) => DGDP + Glutaredoxin (oxidized) + H2O  (cytosol)

88. Ribonucleoside-diphosphate reductase (UDP), EC 1.17.4.1
   Reduced thioredoxin + UDP => DUDP + H2O + Oxidized thioredoxin  (cytosol)
   Genes: WP_006918681.1 or WP_015863049.1 or WP_015863072.1

89. Ribonucleoside triphosphate reductase  ATP, EC 1.17.4.2
   ATP + Reduced thioredoxin => DATP + H2O + Oxidized thioredoxin  (cytosol)
   Genes: WP_015863080.1

90. Ribonucleoside triphosphate reductase  GTP, EC 1.17.4.2
   GTP + Reduced thioredoxin => DGTP + H2O + Oxidized thioredoxin  (cytosol)
   Genes: WP_015863080.1

Genes: WP_043600475.1, WP_015860333.1, WP_012749924.1, WP_015860241.1, WP_015860460.1, WP_015862646.1, WP_043600611.1, WP_015860581.1, WP_015860961.1, WP_015861269.1, WP_015861153.1, WP_043601059.1, WP_052278990.1, WP_015862554.1, WP_015861468.1, WP_015861928.1, WP_012749788.1, WP_012749922.1, WP_012750498.1, WP_015859805.1, WP_015860715.1, WP_015860742.1, WP_015862610.1, WP_015862790.1, WP_015863058.1, WP_043600043.1, WP_052278935.1, WP_081429593.1, WP_015862607.1, WP_015863169.1, WP_015860236.1, WP_006921399.1, WP_015860624.1, WP_015862342.1, WP_006921020.1, WP_015860928.1, WP_015862609.1, WP_015862979.1, WP_015862383.1, WP_012750131.1, WP_015860299.1, WP_015862932.1, WP_015861703.1, WP_015859970.1, WP_012750090.1, WP_006918681.1, WP_015863049.1, WP_015863072.1, WP_015863080.1, WP_015861731.1, WP_015862117.1, WP_006919013.1, WP_043601289.1, WP_012750404.1, WP_043601909.1